Organism: Ancylomarina salipaludis. Proteins placed by automatic annotation (unreviewed entries).

Member: dTDP-4-dehydrorhamnose 3,5-epimerase (EC 5.1.3.13). Genes: rfbC (EO244_11980, A0A4Q1JJG5)
  dTDP-4-dehydro-6-deoxy-alpha-D-glucose = dTDP-4-dehydro-beta-L-rhamnose [RHEA:16969]
Member: dTDP-4-dehydrorhamnose reductase (EC 1.1.1.133). Genes: rfbD (EO244_11990, A0A4Q1JKL5)
  dTDP-beta-L-rhamnose + NADP(+) = dTDP-4-dehydro-beta-L-rhamnose + NADPH + H(+) [RHEA:21796]

Pathway: dTDP-L-rhamnose biosynthesis (carbohydrate biosynthesis) in Ancylomarina salipaludis.
